Organism: Murinocardiopsis flavida. Proteins placed by automatic annotation (unreviewed entries).

Sub-pathway: L-histidine from 5-phospho-alpha-D-ribose 1-diphosphate
Step 1 of 9: ATP phosphoribosyltransferase (EC 2.4.2.17). Genes: hisG (CLV63_103191, A0A2P8DQH2)
  1-(5-phospho-beta-D-ribosyl)-ATP + diphosphate = 5-phospho-alpha-D-ribose 1-diphosphate + ATP [RHEA:18473]
Step 2 of 9: phosphoribosyl-ATP diphosphatase (EC 3.6.1.31). Genes: hisE (CLV63_103190, A0A2P8DQF7)
  1-(5-phospho-beta-D-ribosyl)-ATP + H2O = 1-(5-phospho-beta-D-ribosyl)-5'-AMP + diphosphate + H(+) [RHEA:22828]
Step 3 of 9: phosphoribosyl-AMP cyclohydrolase (EC 3.5.4.19); phosphoribosyl-ATP diphosphatase (EC 3.6.1.31). Genes: hisI (CLV63_13443, A0A2P8CNK8)
  1-(5-phospho-beta-D-ribosyl)-5'-AMP + H2O = 1-(5-phospho-beta-D-ribosyl)-5-[(5-phospho-beta-D-ribosylamino)methylideneamino]imidazole-4-carboxamide [RHEA:20049]
  1-(5-phospho-beta-D-ribosyl)-ATP + H2O = 1-(5-phospho-beta-D-ribosyl)-5'-AMP + diphosphate + H(+) [RHEA:22828]
Step 4 of 9: 1-(5-phosphoribosyl)-5-[(5-phosphoribosylamino)methylideneamino]imidazole-4-carboxamide isomerase (EC 5.3.1.16). Genes: hisA (CLV63_13449, A0A2P8CNN0)
  1-(5-phospho-beta-D-ribosyl)-5-[(5-phospho-beta-D-ribosylamino)methylideneamino]imidazole-4-carboxamide = 5-[(5-phospho-1-deoxy-D-ribulos-1-ylimino)methylamino]-1-(5-phospho-beta-D-ribosyl)imidazole-4-carboxamide [RHEA:15469]
Step 5 of 9: imidazole glycerol-phosphate synthase (EC 4.3.2.10). Genes: hisF (CLV63_13448, A0A2P8CNN1)
  5-[(5-phospho-1-deoxy-D-ribulos-1-ylimino)methylamino]-1-(5-phospho-beta-D-ribosyl)imidazole-4-carboxamide + L-glutamine = D-erythro-1-(imidazol-4-yl)glycerol 3-phosphate + 5-amino-1-(5-phospho-beta-D-ribosyl)imidazole-4-carboxamide + L-glutamate + H(+) [RHEA:24793]
Step 5 of 9: imidazole glycerol-phosphate synthase (EC 4.3.2.10); glutaminase (EC 3.5.1.2). Genes: hisH (CLV63_13450, A0A2P8CNM9)
  5-[(5-phospho-1-deoxy-D-ribulos-1-ylimino)methylamino]-1-(5-phospho-beta-D-ribosyl)imidazole-4-carboxamide + L-glutamine = D-erythro-1-(imidazol-4-yl)glycerol 3-phosphate + 5-amino-1-(5-phospho-beta-D-ribosyl)imidazole-4-carboxamide + L-glutamate + H(+) [RHEA:24793]
  L-glutamine + H2O = L-glutamate + NH4(+) [RHEA:15889]
Step 6 of 9: imidazoleglycerol-phosphate dehydratase (EC 4.2.1.19). Genes: hisB (CLV63_13452, A0A2P8CNL1)
  D-erythro-1-(imidazol-4-yl)glycerol 3-phosphate = 3-(imidazol-4-yl)-2-oxopropyl phosphate + H2O [RHEA:11040]
Step 7 of 9: histidinol-phosphate transaminase (EC 2.6.1.9). Genes: hisC (CLV63_13453, A0A2P8CNM2)
  L-histidinol phosphate + 2-oxoglutarate = 3-(imidazol-4-yl)-2-oxopropyl phosphate + L-glutamate [RHEA:23744]
Step 8 of 9: histidinol-phosphatase (EC 3.1.3.15). Genes: CLV63_108129 (A0A2P8DJP5)
  L-histidinol phosphate + H2O = L-histidinol + phosphate [RHEA:14465]
Step 9 of 9: histidinol dehydrogenase (EC 1.1.1.23). Genes: hisD (CLV63_13454, A0A2P8CNL6)
  L-histidinol + 2 NAD(+) + H2O = L-histidine + 2 NADH + 3 H(+) [RHEA:20641]

Pathway: L-histidine biosynthesis (amino-acid biosynthesis) in Murinocardiopsis flavida.
